MapMan bin: DNA damage response > photoreactivation
Species: Tripterygium wilfordii
Database: MapMan bin assignment (PLAZA 5.0)
Identifier: 14.9
Parent bin: DNA damage response
Child terms with annotated genes: DNA damage response > photoreactivation > 6-4-type photolyase (UVR3) (1); DNA damage response > photoreactivation > class II photolyase (PHR1) (1)

DNA damage response > photoreactivation > 6-4-type photolyase (UVR3) (1):
- TWI12G0405

DNA damage response > photoreactivation > class II photolyase (PHR1) (1):
- TWI81G1092
